Protein homeostasis > ubiquitin-proteasome system > ubiquitin-fold protein conjugation > Cullin-based ubiquitylation complexes > CUL3-BTB E3 ubiquitin ligase complexes
Actinidia chinensis, MapMan bin assignment (PLAZA 5.0)

Identifier: 19.2.2.8.2
Parent bin: Protein homeostasis > ubiquitin-proteasome system > ubiquitin-fold protein conjugation > Cullin-based ubiquitylation complexes
Child terms with annotated genes: Protein homeostasis > ubiquitin-proteasome system > ubiquitin-fold protein conjugation > Cullin-based ubiquitylation complexes > CUL3-BTB E3 ubiquitin ligase complexes > scaffold component CUL3 (1); Protein homeostasis > ubiquitin-proteasome system > ubiquitin-fold protein conjugation > Cullin-based ubiquitylation complexes > CUL3-BTB E3 ubiquitin ligase complexes > BTB/POZ substrate adaptor activities (42)

Protein homeostasis > ubiquitin-proteasome system > ubiquitin-fold protein conjugation > Cullin-based ubiquitylation complexes > CUL3-BTB E3 ubiquitin ligase complexes > scaffold component CUL3 (1):
- Actinidia17544

Protein homeostasis > ubiquitin-proteasome system > ubiquitin-fold protein conjugation > Cullin-based ubiquitylation complexes > CUL3-BTB E3 ubiquitin ligase complexes > BTB/POZ substrate adaptor activities (42):
- Actinidia00293
- Actinidia00381
- Actinidia00687
- Actinidia01409
- Actinidia02622
- Actinidia02918
- Actinidia03427
- Actinidia04221
- Actinidia04318
- Actinidia04401
- Actinidia04780
- Actinidia09482
- Actinidia10094
- Actinidia10523
- Actinidia10578
- Actinidia11918
- Actinidia11919
- Actinidia11989
- Actinidia12895
- Actinidia14129
- Actinidia16439
- Actinidia16539
- Actinidia20186
- Actinidia21327
- Actinidia23104
- Actinidia23723
- Actinidia24874
- Actinidia28490
- Actinidia28678
- Actinidia29493
- Actinidia29742
- Actinidia31281
- Actinidia32825
- Actinidia32831
- Actinidia33356
- Actinidia33635
- Actinidia33886
- Actinidia33959
- Actinidia34367
- Actinidia36437
- Actinidia36769
- Actinidia37593
